Organism: Paenibacillus naphthalenovorans. Proteins placed by automatic annotation (unreviewed entries).

Sub-pathway: IMP from hypoxanthine
Step 1 of 1: hypoxanthine phosphoribosyltransferase (EC 2.4.2.8). Genes: IJ22_45300 (A0A0U2WHM4)
  GMP + diphosphate = guanine + 5-phospho-alpha-D-ribose 1-diphosphate [RHEA:25424]
  IMP + diphosphate = hypoxanthine + 5-phospho-alpha-D-ribose 1-diphosphate [RHEA:17973]

Pathway: IMP biosynthesis via salvage pathway (purine metabolism) in Paenibacillus naphthalenovorans.
